A KEGG organism pathway
Organism: Streptomonospora litoralis (Prokaryotes > Bacteria > Actinomycetota > Streptomonospora)
Derived from the reference map by orthology, which does not show that the pathway is active here.

Reactions:
  5-Fluoromuconolactone => 2-Maleylacetate. 5-Fluoromuconolactone + H2O <=> 2-Maleylacetate + Hydrofluoric acid (R08120, EC 3.1.1.45). Catalysed by carboxymethylenebutenolidase: clcD (EKD16_11370).
  4-Fluoromuconolactone => 2-Maleylacetate. 4-Fluoromuconolactone + H2O <=> 2-Maleylacetate + Hydrofluoric acid (R08121, EC 3.1.1.45). Catalysed by carboxymethylenebutenolidase: clcD.

This pathway is Fluorobenzoate degradation - Streptomonospora litoralis.
KEGG pathway strr00364
Class: Metabolism > Xenobiotics biodegradation and metabolism
